# Usitatibacter rugosus 0125_3

Carbohydrate-active enzymes of this genome, by CAZy family (locus or protein name [GenBank protein]).
Taxonomy ID: 2732067
Lineage: cellular organisms; Bacteria; Pseudomonadati; Pseudomonadota; Betaproteobacteria; Nitrosomonadales; Usitatibacteraceae; Usitatibacter
Glycoside Hydrolases (GH) in 32 proteins; GlycosylTransferases (GT) in 51 proteins; Polysaccharide Lyases (PL) in 1 proteins; Carbohydrate Esterases (CE) in 4 proteins; Carbohydrate-Binding Modules (CBM) in 10 proteins

GH1
  DSM104443_02111 [QJR11040.1]
GH3
  DSM104443_02263 [QJR11190.1]
  DSM104443_02374 (NagZ) [QJR11299.1]
  DSM104443_02262 (fragment) [QJR11189.1]
GH10
  DSM104443_02264 (XynZ) [QJR11191.1]
GH13
  DSM104443_02107 [QJR11036.1]
  DSM104443_02106 (GlgE) [QJR11035.1]
GH20
  DSM104443_02916 [QJR11833.1]
GH23
  DSM104443_03240 (MltC) (fragment) [QJR12155.1]
  DSM104443_01705 (Mltf_2) [QJR10638.1]
  DSM104443_02593 (Mltf_3) [QJR11515.1]
  DSM104443_01525 (Mltf_1) [QJR10461.1]
  DSM104443_03558 (SlT) [QJR12472.1]
GH23+CBM50+CBM50
  DSM104443_02737 (MltD) [QJR11658.1]
GH43+CBM91
  DSM104443_02283 [QJR11210.1]
  DSM104443_02286 (XynB) [QJR11213.1]
GH67
  DSM104443_02261 [QJR11188.1]
GH77+GH13
  DSM104443_02110 [QJR11039.1]
GH102
  DSM104443_00411 [QJR09371.1]
GH103
  DSM104443_04027 [QJR12933.1]
GH105
  DSM104443_01571 [QJR10507.1]
GH115
  DSM104443_02282 [QJR11209.1]
GH154
  DSM104443_03256 [QJR12171.1]
GH186
  DSM104443_03356 (MdoG) [QJR12271.1]
GHnc
  DSM104443_04156 (RlpA) [QJR13062.1]
  DSM104443_02192 (MltG) [QJR11121.1]
GT1
  DSM104443_01963 (TylN) [QJR10893.1]
  DSM104443_03234 [QJR12149.1]
  DSM104443_03235 [QJR12150.1]
GT2
  DSM104443_03919 [QJR12826.1]
  DSM104443_02807 [QJR11725.1]
  DSM104443_03357 (OpgH) [QJR12272.1]
  DSM104443_02856 (Arnc_2) [QJR11773.1]
  DSM104443_02611 (Arnc_1) [QJR11533.1]
  DSM104443_03786 (WbbL) [QJR12694.1]
  DSM104443_02805 [QJR11723.1]
  DSM104443_00059 [QJR09024.1]
  DSM104443_02793 [QJR11711.1]
GT2+GT2
  DSM104443_01005 [QJR09954.1]
GT2+GT4
  DSM104443_02656 [QJR11577.1]
GT2+GTnc
  DSM104443_02657 [QJR11578.1]
GT4
  DSM104443_03781 (Msha_6) [QJR12689.1]
  DSM104443_02788 (Msha_3) [QJR11706.1]
  DSM104443_02800 (Msha_4) (fragment) [QJR11718.1]
  DSM104443_03779 (RfaG) [QJR12687.1]
  DSM104443_01006 [QJR09955.1]
  DSM104443_04038 [QJR12944.1]
  DSM104443_03293 (Mgta_2) [QJR12208.1]
  DSM104443_02783 (Msha_2) [QJR11701.1]
  DSM104443_02804 (Msha_5) [QJR11722.1]
  DSM104443_03146 (Mgta_1) [QJR12063.1]
GT4+GT4
  DSM104443_01451 (Msha_1) [QJR10393.1]
GT5
  DSM104443_02103 (Glga1) [QJR11032.1]
GT9
  DSM104443_02866 (Rfaf_1) [QJR11783.1]
  DSM104443_00058 (RfaC) [QJR09023.1]
  DSM104443_04233 (Rfaf_2) [QJR13138.1]
  DSM104443_03782 [QJR12690.1]
  DSM104443_03778 (RfaQ) [QJR12686.1]
  DSM104443_03784 [QJR12692.1]
GT19
  DSM104443_01043 (LpxB) [QJR09992.1]
GT28
  DSM104443_00678 (MurG) [QJR09629.1]
GT30
  DSM104443_00057 (WaaA) [QJR09022.1]
GT35
  DSM104443_02102 (GlgP) [QJR11031.1]
GT41
  DSM104443_00436 [QJR09392.1]
  DSM104443_01850 (Bepa_6) [QJR10781.1]
  DSM104443_03787 [QJR12695.1]
GT51
  DSM104443_00030 (MrcA) [QJR08995.1]
  DSM104443_04177 (MtgA) [QJR13083.1]
GT83
  DSM104443_02608 (ArnT) [QJR11530.1]
GT84+GH189+GH94
  DSM104443_03031 (NdvB) [QJR11948.1]
GT89
  DSM104443_00509 [QJR09465.1]
GT104
  DSM104443_03021 [QJR11938.1]
GT119
  DSM104443_04155 (MrdB) [QJR13061.1]
  DSM104443_00677 (FtsW) [QJR09628.1]
GT121
  DSM104443_04232 [QJR13137.1]
PL1
  DSM104443_02045 [QJR10975.1]
CE9
  DSM104443_02912 (NagA) [QJR11829.1]
CE11
  DSM104443_00691 (LpxC) [QJR09642.1]
CE12+CE8
  DSM104443_02044 (fragment) [QJR10974.1]
CBM48+GH13
  DSM104443_02109 (TreZ) [QJR11038.1]
  DSM104443_02108 (GlgX) [QJR11037.1]
  DSM104443_02105 (GlgB) [QJR11034.1]
CBM50
  DSM104443_02476 (NlpD) [QJR11401.1]
  DSM104443_01274 (KbP) [QJR10220.1]
  DSM104443_00009 [QJR08974.1]
CBM51
  DSM104443_03347 [QJR12262.1]